A KEGG organism pathway
Organism: Panthera leo (lion) (Eukaryotes > Animals > Mammals > Carnivora)
The steps and any description are KEGG's general ones. This genome's genes are matched to them by orthology.

## Interactions and regulation (reference wiring, genes placed by orthology)
Key: -> activation, -| inhibition, => induced expression, =| repressed expression, --- binding, -+- dissociation, ..> indirect effect, -/- lost interaction, ... state change.
NOS1 is linked to GUCY1A2 group (GUCY1A2, GUCY1A1, GUCY1B1, 122228940 [GUCY1B]) and HRAS/KRAS/NRAS via Nitric oxide
HRAS/KRAS/NRAS -> BRAF/RAF1
BRAF/RAF1 -> MAP2K1/MAP2K2
MAP2K1/MAP2K2 -> MAPK1/MAPK3
MAPK1/MAPK3 -> PLA2G4A group (PLA2G4A, PLA2G4F, PLA2G4E, PLA2G4D)
PLA2G4A group is linked to PRKCA/PRKCB/PRKCG via Arachidonate
PRKCA/PRKCB/PRKCG is linked to CACNA1A via Calcium cation
CACNA1A is linked to Calcium cation via PRKCA/PRKCB/PRKCG
GUCY1A2 group is linked to PRKG1/PRKG2 via 3',5'-Cyclic GMP
PRKG1/PRKG2 -> PPP1R17
PPP1R17 -| PPP2R1B group (PPP2R1B, PPP2R1A, PPP2CB, PPP2CA)
PPP2R1B group -| MAP2K1/MAP2K2; MAPK1/MAPK3; PRKCA/PRKCB/PRKCG
GRID2 is linked to L-Glutamate (relation type not given)
GRM1 is linked to L-Glutamate (relation type not given)
GRM1 -> GNA12 group (GNA12, GNAO1, GNAZ, GNAI1, GNAI2, GNAI3, GNAS, GNA13, 122215360 [GNAS]); GNAQ/GNA11
GNAQ/GNA11 -> PLCB3 group (PLCB3, PLCB1, PLCB4, PLCB2)
PLCB3 group is linked to PRKCA/PRKCB/PRKCG via Diacylglycerol
PLCB3 group is linked to ITPR1/ITPR2/ITPR3 via D-myo-Inositol 1,4,5-trisphosphate
GNA12 group -> PLA2G4A group
GRIA1/GRIA2 is linked to L-Glutamate (relation type not given)
GRIA1/GRIA2 -> LYN
LYN -> PRKCA/PRKCB/PRKCG
RYR1 is linked to Calcium cation and CACNA1A via PRKCA/PRKCB/PRKCG
CRH -> CRHR1
CRHR1 -> GNA12 group
IGF1 -> IGF1R
IGF1R -> GNA12 group

## Genes
PRKCA (122207303): classical protein kinase C alpha type [K02677; EC 2.7.11.13]
HRAS (122199586): GTPase HRas [K02833]
PPP2R1B (122201056): serine/threonine-protein phosphatase 2A regulatory subunit A [K03456]
PPP2R1A (122209066): serine/threonine-protein phosphatase 2A regulatory subunit A [K03456]
CACNA1A (122213076): voltage-dependent calcium channel P/Q type alpha-1A [K04344]
GNA12 (122209427): guanine nucleotide-binding protein subunit alpha-12 [K04346]
BRAF (122212673): B-Raf proto-oncogene serine/threonine-protein kinase [K04365; EC 2.7.11.1]
RAF1 (122203952): RAF proto-oncogene serine/threonine-protein kinase [K04366; EC 2.7.11.1]
MAP2K1 (122221892): mitogen-activated protein kinase kinase 1 [K04368; EC 2.7.12.2]
MAP2K2 (122213780): mitogen-activated protein kinase kinase 2 [K04369; EC 2.7.12.2]
MAPK1 (122203763): mitogen-activated protein kinase 1/3 [K04371; EC 2.7.11.24]
MAPK3 (122209715): mitogen-activated protein kinase 1/3 [K04371; EC 2.7.11.24]
PPP2CB (122217474): serine/threonine-protein phosphatase 2A catalytic subunit [K04382; EC 3.1.3.16]
PPP2CA (122217718): serine/threonine-protein phosphatase 2A catalytic subunit [K04382; EC 3.1.3.16]
GNAO1 (122209035): guanine nucleotide-binding protein G(o) subunit alpha [K04534]
GNAZ (122203372): guanine nucleotide-binding protein G(z) subunit alpha [K04535]
CRHR1 (122206998): corticotropin releasing hormone receptor 1 [K04578]
GRM1 (122220468): metabotropic glutamate receptor 1 [K04603]
GNAI1 (122206866): guanine nucleotide-binding protein G(i) subunit alpha [K04630]
GNAI2 (122214373): guanine nucleotide-binding protein G(i) subunit alpha [K04630]
GNAI3 (122228292): guanine nucleotide-binding protein G(i) subunit alpha [K04630]
GNAS (122215356): guanine nucleotide-binding protein G(s) subunit alpha [K04632]
122215360: guanine nucleotide-binding protein G(s) subunit alpha [K04632]
GNAQ (122204407): guanine nucleotide-binding protein G(q) subunit alpha [K04634]
GNA11 (122213746): guanine nucleotide-binding protein subunit alpha-11 [K04635]
GNA13 (122205798): guanine nucleotide-binding protein subunit alpha-13 [K04639]
ITPR1 (122214597): inositol 1,4,5-triphosphate receptor type 1 [K04958]
ITPR2 (122224364): inositol 1,4,5-triphosphate receptor type 2 [K04959]
ITPR3 (122219786): inositol 1,4,5-triphosphate receptor type 3 [K04960]
RYR1 (122208926): ryanodine receptor 1 [K04961]
IGF1R (122221672): insulin-like growth factor 1 receptor [K05087; EC 2.7.10.1]
GRIA1 (122201657): glutamate receptor 1 [K05197]
GRIA2 (122216951): glutamate receptor 2 [K05198]
GRID2 (122218039): glutamate receptor delta-2 subunit [K05207]
CRH (122210499): corticotropin-releasing hormone [K05256]
IGF1 (122225002): insulin-like growth factor 1 [K05459]
LYN (122210563): tyrosine-protein kinase Lyn [K05854; EC 2.7.10.2]
PLCB3 (122200177): phosphatidylinositol phospholipase C, beta [K05858; EC 3.1.4.11]
PLCB1 (122215803): phosphatidylinositol phospholipase C, beta [K05858; EC 3.1.4.11]
PLCB4 (122215806): phosphatidylinositol phospholipase C, beta [K05858; EC 3.1.4.11]
PLCB2 (122222194): phosphatidylinositol phospholipase C, beta [K05858; EC 3.1.4.11]
PRKG1 (122201753): cGMP-dependent protein kinase 1 [K07376; EC 2.7.11.12]
KRAS (122224356): GTPase KRas [K07827]
NRAS (122228482): GTPase NRas [K07828]
PPP1R17 (122213518): protein phosphatase 1 regulatory subunit 17 [K08067]
GUCY1A2 (122199578): guanylate cyclase soluble subunit alpha [K12318; EC 4.6.1.2]
GUCY1A1 (122217762): guanylate cyclase soluble subunit alpha [K12318; EC 4.6.1.2]
GUCY1B1 (122217760): guanylate cyclase soluble subunit beta [K12319; EC 4.6.1.2]
122228940: guanylate cyclase soluble subunit beta [K12319; EC 4.6.1.2]
NOS1 (122203491): nitric-oxide synthase, brain [K13240; EC 1.14.13.39]
PLA2G4A (122212362): cytosolic phospholipase A2 [K16342; EC 3.1.1.4]
PLA2G4F (122222140): cytosolic phospholipase A2 [K16342; EC 3.1.1.4]
PLA2G4E (122222141): cytosolic phospholipase A2 [K16342; EC 3.1.1.4]
PLA2G4D (122222555): cytosolic phospholipase A2 [K16342; EC 3.1.1.4]
PRKG2 (122217091): cGMP-dependent protein kinase 2 [K19477; EC 2.7.11.12]
PRKCB (122209806): classical protein kinase C beta type [K19662; EC 2.7.11.13]
PRKCG (122208515): classical protein kinase C gamma type [K19663; EC 2.7.11.13]

This pathway is Long-term depression - Panthera leo (lion).
KEGG pathway plez04730
Class: Organismal Systems > Nervous system
